Urea degradation in Streptomyces nigrescens

Class: Nitrogen metabolism. Proteins placed by automatic annotation (unreviewed entries).

Sub-pathway: CO(2) and NH(3) from urea (urease route)
Step 1 of 1: urease (EC 3.5.1.5). Genes: ureB (Sliba_07360, A0A640T965), ureA (Sliba_07370, A0A640TAT2), ureC1_2 (Sliba_07350, A0A640TBA2)
  urea + 2 H2O + H(+) = hydrogencarbonate + 2 NH4(+) [RHEA:20557]
